Mycolicibacterium holsaticum JCM 12374

Carbohydrate-active enzymes of this genome, by CAZy family (locus or protein name [GenBank protein]).
Taxonomy ID: 152142
Lineage: cellular organisms; Bacteria; Bacillati; Actinomycetota; Actinomycetes; Mycobacteriales; Mycobacteriaceae; Mycolicibacterium
Glycoside Hydrolases (GH) in 41 proteins; GlycosylTransferases (GT) in 58 proteins; Carbohydrate Esterases (CE) in 14 proteins; Carbohydrate-Binding Modules (CBM) in 4 proteins

GH1 (1): K3U96_04390 [QZA13415.1]
GH2 (1): K3U96_19870 [QZA15425.1]
GH3 (1): K3U96_25330 [QZA12398.1]
GH6 (1): K3U96_18090 [QZA11146.1]
GH13 (5): K3U96_07650 [QZA13986.1]; K3U96_12555 [QZA14848.1]; K3U96_09205 [QZA14258.1]; K3U96_01225 (TreS) [QZA12865.1]; K3U96_13905 (TreY) [QZA10398.1]
GH15 (2): K3U96_16625 [QZA10884.1]; K3U96_09795 [QZA14364.1]
GH16 (1): K3U96_04400 [QZA15114.1]
GH38 (1): K3U96_21725 [QZA11774.1]
GH39 (5): K3U96_13610 [QZA10347.1]; K3U96_20180 [QZA11505.1]; K3U96_01235 [QZA12867.1]; K3U96_19515 [QZA11384.1]; K3U96_16710 [QZA10899.1]
GH57 (1): K3U96_17445 [QZA15368.1]
GH63 (1): K3U96_00140 [QZA12678.1]
GH65 (2): K3U96_14570 (OtsB) [QZA10522.1]; K3U96_20235 [QZA11514.1]
GH76 (1): K3U96_23910 [QZA12152.1]
GH77 (1): K3U96_12895 (MalQ) [QZA14909.1]
GH176 (1): K3U96_04510 [QZA13437.1]
GH178 (1): K3U96_25720 [QZA12468.1]
GH183 (3): K3U96_03585 [QZA13273.1]; K3U96_22405 [QZA11884.1]; K3U96_02175 [QZA13026.1]
GHnc (8): K3U96_09335 [QZA14281.1]; K3U96_18350 [QZA11186.1]; K3U96_09340 [QZA14282.1]; K3U96_25275 [QZA12387.1]; K3U96_06645 [QZA15159.1]; K3U96_00305 [QZA12704.1]; K3U96_10490 [QZA14488.1]; K3U96_05440 [QZA13602.1]
GT1 (11): K3U96_24070 [QZA12181.1]; K3U96_24055 [QZA12178.1]; K3U96_15835 [QZA10744.1]; K3U96_25590 [QZA12443.1]; K3U96_05150 [QZA13552.1]; K3U96_24155 [QZA12196.1]; K3U96_18705 [QZA11252.1]; K3U96_24105 [QZA12187.1]; K3U96_18700 [QZA11251.1]; K3U96_24010 [QZA12170.1]; K3U96_17830 [QZA11096.1]
GT2 (12): K3U96_23715 [QZA15503.1]; K3U96_11670 [QZA14696.1]; K3U96_23350 [QZA12054.1]; K3U96_01720 [QZA12951.1]; K3U96_01590 [QZA12928.1]; K3U96_19660 [QZA11409.1]; K3U96_21190 (MftF) [QZA11685.1]; K3U96_05180 [QZA13557.1]; K3U96_21065 [QZA11662.1]; K3U96_19675 [QZA11412.1]; K3U96_19405 [QZA11368.1]; K3U96_22840 [QZA11959.1]
GT4 (15): K3U96_23155 (MshA) [QZA15493.1]; K3U96_25730 [QZA15548.1]; K3U96_25370 [QZA12404.1]; K3U96_06575 (GlgA) [QZA13798.1]; K3U96_04505 [QZA15115.1]; K3U96_22675 [QZA11931.1]; K3U96_17450 [QZA11030.1]; K3U96_21880 [QZA11802.1]; K3U96_15155 [QZA10630.1]; K3U96_24125 [QZA12191.1]; K3U96_19680 [QZA11413.1]; K3U96_22420 (fragment) [QZA11887.1]; K3U96_11105 [QZA14596.1]; K3U96_19550 [QZA11389.1]; K3U96_21865 (fragment) [QZA11799.1]
GT9 (2): K3U96_19655 [QZA11408.1]; K3U96_19635 [QZA11404.1]
GT20 (1): K3U96_03515 [QZA13263.1]
GT28 (1): K3U96_11240 (MurG) [QZA15245.1]
GT35 (1): K3U96_07655 [QZA13987.1]
GT39 (1): K3U96_05265 [QZA13571.1]
GT51 (2): K3U96_02520 (Pona2) [QZA13088.1]; K3U96_00195 [QZA12688.1]
GT53 (3): K3U96_01680 [QZA12944.1]; K3U96_01675 [QZA12943.1]; K3U96_01670 [QZA12942.1]
GT81 (1): K3U96_06555 [QZA13795.1]
GT85 (1): K3U96_01685 [QZA12945.1]
GT87 (2): K3U96_11140 [QZA14602.1]; K3U96_06380 [QZA15153.1]
GT89 (1): K3U96_01605 [QZA15061.1]
GT119 (2): K3U96_11235 (FtsW) [QZA14620.1]; K3U96_26695 [QZA12638.1]
GTnc (2): K3U96_19530 [QZA11386.1]; K3U96_05175 [QZA13556.1]
CE1 (7): K3U96_22095 (fragment) [QZA15473.1]; K3U96_01610 [QZA12931.1]; K3U96_18455 [QZA11203.1]; K3U96_12565 [QZA14850.1]; K3U96_01615 [QZA12932.1]; K3U96_01620 [QZA12933.1]; K3U96_12095 [QZA14766.1]
CE5 (5): K3U96_20650 [QZA15440.1]; K3U96_03620 [QZA13279.1]; K3U96_12005 [QZA15261.1]; K3U96_20655 [QZA11586.1]; K3U96_20660 [QZA11587.1]
CE14 (2): K3U96_06425 (MshB) [QZA13771.1]; K3U96_05845 (McA) [QZA13668.1]
CBM48+GH13 (4): K3U96_07645 (GlgB) [QZA13985.1]; K3U96_13930 (TreZ) [QZA10401.1]; K3U96_13900 (GlgX) [QZA10397.1]; K3U96_01255 (GlgX) [QZA15051.1]